Fatty acid synthesis in Kytococcus sedentarius 1083 KSED
Subsystem of AGORA2 Kytococcus sedentarius 1083 KSED, a genome-scale metabolic model of Kytococcus sedentarius 1083 KSED, version 2.01. It holds 60 reactions and 6 genes.
Reactions are grouped by the subsystem they have in other AGORA2 strains.

1. Fatty-Acid- Coenzyme A Ligase (Tetradecanoate) (FACOAL140i), EC 6.2.1.3
   ATP + CoA + tetradecanoate (n-C14:0) → AMP + Diphosphate + Tetradecanoyl-CoA (n-C14:0CoA)  (cytoplasm)
   Genes: Kytococcus_sedentarius_1083_KSED__.RAST.CDS.1936 or Kytococcus_sedentarius_1083_KSED__.RAST.CDS.157 or Kytococcus_sedentarius_1083_KSED__.RAST.CDS.278 or Kytococcus_sedentarius_1083_KSED__.RAST.CDS.419 or Kytococcus_sedentarius_1083_KSED__.RAST.CDS.522 or Kytococcus_sedentarius_1083_KSED__.RAST.CDS.521

2. C160 Fatty Acid Activation (FACOAL160i), EC 6.2.1.3
   ATP + CoA + Hexadecanoate (n-C16:0) → AMP + Palmitoyl-CoA (n-C16:0CoA) + Diphosphate  (cytoplasm)
   Genes: Kytococcus_sedentarius_1083_KSED__.RAST.CDS.278 or Kytococcus_sedentarius_1083_KSED__.RAST.CDS.419 or Kytococcus_sedentarius_1083_KSED__.RAST.CDS.522 or Kytococcus_sedentarius_1083_KSED__.RAST.CDS.521 or Kytococcus_sedentarius_1083_KSED__.RAST.CDS.1936 or Kytococcus_sedentarius_1083_KSED__.RAST.CDS.157

3. Fatty-Acid- Coenzyme A Ligase (Hexadecenoate) (FACOAL161)
   ATP + CoA + Hexadecenoate (n-C16:1) ⇌ AMP + Hexadecenoyl-CoA (n-C16:1CoA) + Diphosphate  (cytoplasm)
   Genes: Kytococcus_sedentarius_1083_KSED__.RAST.CDS.419 or Kytococcus_sedentarius_1083_KSED__.RAST.CDS.522 or Kytococcus_sedentarius_1083_KSED__.RAST.CDS.521 or Kytococcus_sedentarius_1083_KSED__.RAST.CDS.278 or Kytococcus_sedentarius_1083_KSED__.RAST.CDS.1936 or Kytococcus_sedentarius_1083_KSED__.RAST.CDS.157
   MetaNetX MNXR99156

4. C180 Fatty Acid Activation (FACOAL180i), EC 6.2.1.3
   ATP + CoA + octadecanoate (n-C18:0) → AMP + Diphosphate + Stearoyl-CoA (n-C18:0CoA)  (cytoplasm)
   Genes: Kytococcus_sedentarius_1083_KSED__.RAST.CDS.521 or Kytococcus_sedentarius_1083_KSED__.RAST.CDS.522 or Kytococcus_sedentarius_1083_KSED__.RAST.CDS.419 or Kytococcus_sedentarius_1083_KSED__.RAST.CDS.278 or Kytococcus_sedentarius_1083_KSED__.RAST.CDS.1936 or Kytococcus_sedentarius_1083_KSED__.RAST.CDS.157

5. C181 Fatty Acid Activation (FACOAL181i), EC 6.2.1.3
   ATP + CoA + octadecenoate (n-C18:1) → AMP + Octadecenoyl-CoA (n-C18:1CoA) + Diphosphate  (cytoplasm)
   Genes: Kytococcus_sedentarius_1083_KSED__.RAST.CDS.157 or Kytococcus_sedentarius_1083_KSED__.RAST.CDS.1936 or Kytococcus_sedentarius_1083_KSED__.RAST.CDS.278 or Kytococcus_sedentarius_1083_KSED__.RAST.CDS.419 or Kytococcus_sedentarius_1083_KSED__.RAST.CDS.521 or Kytococcus_sedentarius_1083_KSED__.RAST.CDS.522

6. fatty-acid--CoA ligase (ANTEISO15) (FACOALAI15), EC 6.2.1.3
   ATP + CoA + Fatty acid (Anteiso-C15:0) ⇌ fa4coa,Anteiso-C15:0 CoA Anteisopentadecanoyl-CoA + AMP + Diphosphate  (cytoplasm)
   Genes: Kytococcus_sedentarius_1083_KSED__.RAST.CDS.157 or Kytococcus_sedentarius_1083_KSED__.RAST.CDS.1936 or Kytococcus_sedentarius_1083_KSED__.RAST.CDS.278 or Kytococcus_sedentarius_1083_KSED__.RAST.CDS.522 or Kytococcus_sedentarius_1083_KSED__.RAST.CDS.521 or Kytococcus_sedentarius_1083_KSED__.RAST.CDS.419
   MetaNetX MNXR27602

7. fatty-acid--CoA ligase (ANTEISO17) (FACOALAI17), EC 6.2.1.3
   ATP + CoA + Fatty acid (Anteiso-C17:0) ⇌ fa12coa,Anteiso-C17:0 CoA Anteisoheptadecanoyl-CoA + AMP + Diphosphate  (cytoplasm)
   Genes: Kytococcus_sedentarius_1083_KSED__.RAST.CDS.278 or Kytococcus_sedentarius_1083_KSED__.RAST.CDS.419 or Kytococcus_sedentarius_1083_KSED__.RAST.CDS.521 or Kytococcus_sedentarius_1083_KSED__.RAST.CDS.522 or Kytococcus_sedentarius_1083_KSED__.RAST.CDS.157 or Kytococcus_sedentarius_1083_KSED__.RAST.CDS.1936
   MetaNetX MNXR27605

8. fatty-acid--CoA ligase (ISO14) (FACOALI14), EC 6.2.1.3
   ATP + CoA + Fatty acid (Iso-C14:0) ⇌ AMP + fa1coa,Iso-C14:0 CoA Isotetradecanoyl-CoA + Diphosphate  (cytoplasm)
   Genes: Kytococcus_sedentarius_1083_KSED__.RAST.CDS.419 or Kytococcus_sedentarius_1083_KSED__.RAST.CDS.521 or Kytococcus_sedentarius_1083_KSED__.RAST.CDS.522 or Kytococcus_sedentarius_1083_KSED__.RAST.CDS.278 or Kytococcus_sedentarius_1083_KSED__.RAST.CDS.1936 or Kytococcus_sedentarius_1083_KSED__.RAST.CDS.157
   MetaNetX MNXR27601

9. fatty-acid--CoA ligase (ISO15) (FACOALI15), EC 6.2.1.3
   ATP + CoA + Fatty acid (Iso-C15:0) ⇌ AMP + fa3coa,Iso-C15:0 CoA Isopentadecanoyl-CoA + Diphosphate  (cytoplasm)
   Genes: Kytococcus_sedentarius_1083_KSED__.RAST.CDS.157 or Kytococcus_sedentarius_1083_KSED__.RAST.CDS.1936 or Kytococcus_sedentarius_1083_KSED__.RAST.CDS.278 or Kytococcus_sedentarius_1083_KSED__.RAST.CDS.522 or Kytococcus_sedentarius_1083_KSED__.RAST.CDS.521 or Kytococcus_sedentarius_1083_KSED__.RAST.CDS.419
   MetaNetX MNXR27603

10. fatty-acid--CoA ligase (ISO16) (FACOALI16), EC 6.2.1.3
   ATP + CoA + Fatty acid (iso-C16:0) ⇌ AMP + fa6coa,Iso-C16:0 CoA Isohexadecanoyl-CoA + Diphosphate  (cytoplasm)
   Genes: Kytococcus_sedentarius_1083_KSED__.RAST.CDS.521 or Kytococcus_sedentarius_1083_KSED__.RAST.CDS.522 or Kytococcus_sedentarius_1083_KSED__.RAST.CDS.419 or Kytococcus_sedentarius_1083_KSED__.RAST.CDS.278 or Kytococcus_sedentarius_1083_KSED__.RAST.CDS.157 or Kytococcus_sedentarius_1083_KSED__.RAST.CDS.1936
   MetaNetX MNXR27604

11. fatty-acid--CoA ligase (ISO17) (FACOALI17), EC 6.2.1.3
   ATP + CoA + Fatty acid (Iso-C17:0) ⇌ AMP + fa11coa, Iso-C17:0 CoA Isoheptadecanoyl-CoA + Diphosphate  (cytoplasm)
   Genes: Kytococcus_sedentarius_1083_KSED__.RAST.CDS.419 or Kytococcus_sedentarius_1083_KSED__.RAST.CDS.521 or Kytococcus_sedentarius_1083_KSED__.RAST.CDS.522 or Kytococcus_sedentarius_1083_KSED__.RAST.CDS.278 or Kytococcus_sedentarius_1083_KSED__.RAST.CDS.157 or Kytococcus_sedentarius_1083_KSED__.RAST.CDS.1936
   MetaNetX MNXR27606

12. 10-methyl-3-hydroxy-dodecanoyl-ACP hydro-lyase (3HAD10M12), EC 4.2.1.59
   10-methyl-3-hydroxy-dodecanoyl-ACP → 10-methyl-trans-dodec-2-enoyl-ACP + H2O  (cytoplasm)
   MetaNetX MNXR27647

13. 10mtddec2eACP[c][e]:nad[c]P+ oxidoreductase (A-specific) (EAR10M12), EC 1.3.1.10
   10-methyl-trans-dodec-2-enoyl-ACP + H+ + NADPH → 10-methyl-dodecanoyl-ACP + NADP+  (cytoplasm)
   MetaNetX MNXR27648

14. 10-methyl-dodecanoyl-ACPmalonyl-[acyl-carrier-protein] C-acyltransferase (decarboxylating) (3OAS10M12), EC 2.3.1.41
   10-methyl-dodecanoyl-ACP + H+ + Malonyl-[acyl-carrier protein] → 12-methyl-3-oxo-tetra-decanoyl-ACP + acyl carrier protein + CO2  (cytoplasm)
   MetaNetX MNXR47558

15. 12-methyl-3-oxo-tetra-decanoyl-ACPNADP+ oxidoreductase (3OAR12M14), EC 1.1.1.100
   12-methyl-3-oxo-tetra-decanoyl-ACP + H+ + NADPH ⇌ 12-methyl-3-hydroxy-tetra-decanoyl-ACP + NADP+  (cytoplasm)
   MetaNetX MNXR27650

16. 12-methyl-3-hydroxy-tetra-decanoyl-ACP hydro-lyase (3HAD12M14), EC 4.2.1.59
   12-methyl-3-hydroxy-tetra-decanoyl-ACP → 12-methyl-trans-tetra-dec-2-enoyl-ACP + H2O  (cytoplasm)
   MetaNetX MNXR27651

17. 12-methyl-trans-tetra-dec-2-enoyl-ACPNAD+ oxidoreductase (A-specific) (EAR12M14x), EC 1.3.1.9
   12-methyl-trans-tetra-dec-2-enoyl-ACP + H+ + NADH → 12-methyl-tetra-decanoyl-ACP + NAD+  (cytoplasm)
   MetaNetX MNXR27711

18. 12-methyl-tetra-decanoyl-ACPmalonyl-[acyl-carrier-protein] C-acyltransferase (decarboxylating) (3OAS12M14), EC 2.3.1.41
   12-methyl-tetra-decanoyl-ACP + H+ + Malonyl-[acyl-carrier protein] → 14-methyl-3-oxo-hexa-decanoyl-ACP + acyl carrier protein + CO2  (cytoplasm)
   MetaNetX MNXR47559

19. 14-methyl-3-oxo-hexa-decanoyl-ACPNADP+ oxidoreductase (3OAR14M16), EC 1.1.1.100
   14-methyl-3-oxo-hexa-decanoyl-ACP + H+ + NADPH ⇌ 14-methyl-3-hydroxy-hexa-decanoyl-ACP + NADP+  (cytoplasm)
   MetaNetX MNXR27654

20. 14-methyl-3-hydroxy-hexa-decanoyl-ACP hydro-lyase (3HAD14M16), EC 4.2.1.59
   14-methyl-3-hydroxy-hexa-decanoyl-ACP → 14-methyl-trans-hexa-dec-2-enoyl-ACP + H2O  (cytoplasm)
   MetaNetX MNXR27655

21. 14mtpalm2eACP[c][e]:nad[c]P+ oxidoreductase (A-specific) (EAR14M16), EC 1.3.1.10
   14-methyl-trans-hexa-dec-2-enoyl-ACP + H+ + NADPH → 14-methyl-hexa-decanoyl-ACP + NADP+  (cytoplasm)
   MetaNetX MNXR27656

22. Fatty acid biosynthesis (n-C18:0), reversed (C180SNrev)
   7 acyl carrier protein + 7 CO2 + 8 H2O + 16 NADP+ + Octadecanoyl-ACP (n-C18:0ACP) → Acetoacetyl-ACP + 23 H+ + 7 Malonyl-[acyl-carrier protein] + 16 NADPH  (cytoplasm)
   MetaNetX MNXR47354

23. 11-methyl-dodecanoyl-ACPmalonyl-[acyl-carrier-protein] C-acyltransferase (decarboxylating) (3OAS11M12), EC 2.3.1.41
   11-methyl-dodecanoyl-ACP + H+ + Malonyl-[acyl-carrier protein] → 13-methyl-3-oxo-tetra-decanoyl-ACP + acyl carrier protein + CO2  (cytoplasm)
   MetaNetX MNXR47565

24. 13-methyl-3-oxo-tetra-decanoyl-ACPNADP+ oxidoreductase (3OAR13M14), EC 1.1.1.100
   13-methyl-3-oxo-tetra-decanoyl-ACP + H+ + NADPH ⇌ 13-methyl-3-hydroxy-tetra-decanoyl-ACP + NADP+  (cytoplasm)
   MetaNetX MNXR27675

25. 13-methyl-3-hydroxy-tetra-decanoyl-ACP hydro-lyase (3HAD13M14), EC 4.2.1.59
   13-methyl-3-hydroxy-tetra-decanoyl-ACP → 13-methyl-trans-tetra-dec-2-enoyl-ACP + H2O  (cytoplasm)
   MetaNetX MNXR27676

26. 13-methyl-trans-tetra-dec-2-enoyl-ACPNAD+ oxidoreductase (A-specific) (EAR13M14x), EC 1.3.1.9
   13-methyl-trans-tetra-dec-2-enoyl-ACP + H+ + NADH → 13-methyl-tetra-decanoyl-ACP + NAD+  (cytoplasm)
   MetaNetX MNXR27717

27. 13-methyl-tetra-decanoyl-ACPmalonyl-[acyl-carrier-protein] C-acyltransferase (decarboxylating) (3OAS13M14), EC 2.3.1.41
   13-methyl-tetra-decanoyl-ACP + H+ + Malonyl-[acyl-carrier protein] → 15-methyl-3-oxo-hexa-decanoyl-ACP + acyl carrier protein + CO2  (cytoplasm)
   MetaNetX MNXR47566

28. 15-methyl-3-oxo-hexa-decanoyl-ACPNADP+ oxidoreductase (3OAR15M16), EC 1.1.1.100
   15-methyl-3-oxo-hexa-decanoyl-ACP + H+ + NADPH ⇌ 15-methyl-3-hydroxy-hexa-decanoyl-ACP + NADP+  (cytoplasm)
   MetaNetX MNXR27679

29. 15-methyl-3-hydroxy-hexa-decanoyl-ACP hydro-lyase (3HAD15M16), EC 4.2.1.59
   15-methyl-3-hydroxy-hexa-decanoyl-ACP → 15-methyl-trans-hexa-dec-2-enoyl-ACP + H2O  (cytoplasm)
   MetaNetX MNXR27680

30. 15mtpalm2eACP[c][e]:nad[c]P+ oxidoreductase (A-specific) (EAR15M16), EC 1.3.1.10
   15-methyl-trans-hexa-dec-2-enoyl-ACP + H+ + NADPH → 15-methyl-hexa-decanoyl-ACP + NADP+  (cytoplasm)
   MetaNetX MNXR27681

31. 3-methylbutanoyl-ACPmalonyl-[acyl-carrier-protein] C-acyltransferase (decarboxylating) (3OAS3M4), EC 2.3.1.41
   3-methylbutanoyl-ACP,isovaleryl-ACP + H+ + Malonyl-[acyl-carrier protein] → 5-methyl-3-oxo-hexanoyl-ACP + acyl carrier protein + CO2  (cytoplasm)
   MetaNetX MNXR47561

32. 5-methyl-3-oxo-hexanoyl-ACPNADP+ oxidoreductase (3OAR5M6), EC 1.1.1.100
   5-methyl-3-oxo-hexanoyl-ACP + H+ + NADPH ⇌ 5-methyl-3-hydroxy-hexanoyl-ACP + NADP+  (cytoplasm)
   MetaNetX MNXR27659

33. 5-methyl-3-hydroxy-hexanoyl-ACP hydro-lyase (3HAD5M6), EC 4.2.1.59
   5-methyl-3-hydroxy-hexanoyl-ACP → 5-methyl-trans-hex-2-enoyl-ACP + H2O  (cytoplasm)
   MetaNetX MNXR27660

34. 5mthex2eACP[c][e]:nad[c]P+ oxidoreductase (A-specific) (EAR5M6), EC 1.3.1.10
   5-methyl-trans-hex-2-enoyl-ACP + H+ + NADPH → 5-methyl-hexanoyl-ACP + NADP+  (cytoplasm)
   MetaNetX MNXR27661

35. 5-methyl-hexanoyl-ACPmalonyl-[acyl-carrier-protein] C-acyltransferase (decarboxylating) (3OAS5M6), EC 2.3.1.41
   5-methyl-hexanoyl-ACP + H+ + Malonyl-[acyl-carrier protein] → 7-methyl-3-oxo-octanoyl-ACP + acyl carrier protein + CO2  (cytoplasm)
   MetaNetX MNXR47562

36. 7-methyl-3-oxo-octanoyl-ACPNADP+ oxidoreductase (3OAR7M8), EC 1.1.1.100
   7-methyl-3-oxo-octanoyl-ACP + H+ + NADPH ⇌ 7-methyl-3-hydroxy-octanoyl-ACP + NADP+  (cytoplasm)
   MetaNetX MNXR27663

37. 7-methyl-3-hydroxy-octanoyl-ACP hydro-lyase (3HAD7M8), EC 4.2.1.59
   7-methyl-3-hydroxy-octanoyl-ACP → 7-methyl-trans-oct-2-enoyl-ACP + H2O  (cytoplasm)
   MetaNetX MNXR27664

38. 7mtoct2eACP[c][e]:nad[c]P+ oxidoreductase (A-specific) (EAR7M8), EC 1.3.1.10
   7-methyl-trans-oct-2-enoyl-ACP + H+ + NADPH → 7-methyl-octanoyl-ACP + NADP+  (cytoplasm)
   MetaNetX MNXR27665

39. 7-methyl-octanoyl-ACPmalonyl-[acyl-carrier-protein] C-acyltransferase (decarboxylating) (3OAS7M8), EC 2.3.1.41
   7-methyl-octanoyl-ACP + H+ + Malonyl-[acyl-carrier protein] → 9-methyl-3-oxo-decanoyl-ACP + acyl carrier protein + CO2  (cytoplasm)
   MetaNetX MNXR47563

40. 9-methyl-3-oxo-decanoyl-ACPNADP+ oxidoreductase (3OAR9M10), EC 1.1.1.100
   9-methyl-3-oxo-decanoyl-ACP + H+ + NADPH ⇌ 9-methyl-3-hydroxy-decanoyl-ACP + NADP+  (cytoplasm)
   MetaNetX MNXR27667

41. 9-methyl-3-hydroxy-decanoyl-ACP hydro-lyase (3HAD9M10), EC 4.2.1.59
   9-methyl-3-hydroxy-decanoyl-ACP → 9-methyl-trans-dec-2-enoyl-ACP + H2O  (cytoplasm)
   MetaNetX MNXR27668

42. 9-methyl-trans-dec-2-enoyl-ACPNAD+ oxidoreductase (A-specific) (EAR9M10x), EC 1.3.1.9
   9-methyl-trans-dec-2-enoyl-ACP + H+ + NADH → 9-methyl-decanoyl-ACP + NAD+  (cytoplasm)
   MetaNetX MNXR27715

43. 9-methyl-decanoyl-ACPmalonyl-[acyl-carrier-protein] C-acyltransferase (decarboxylating) (3OAS9M10), EC 2.3.1.41
   9-methyl-decanoyl-ACP + H+ + Malonyl-[acyl-carrier protein] → 11-methyl-3-oxo-dodecanoyl-ACP + acyl carrier protein + CO2  (cytoplasm)
   MetaNetX MNXR47564

44. 11-methyl-3-oxo-dodecanoyl-ACPNADP+ oxidoreductase (3OAR11M12), EC 1.1.1.100
   11-methyl-3-oxo-dodecanoyl-ACP + H+ + NADPH ⇌ 11-methyl-3-hydroxy-dodecanoyl-ACP + NADP+  (cytoplasm)
   MetaNetX MNXR27671

45. 11-methyl-3-hydroxy-dodecanoyl-ACP hydro-lyase (3HAD11M12), EC 4.2.1.59
   11-methyl-3-hydroxy-dodecanoyl-ACP → 11-methyl-trans-dodec-2-enoyl-ACP + H2O  (cytoplasm)
   MetaNetX MNXR27672

46. 11-methyl-trans-dodec-2-enoyl-ACPNAD+ oxidoreductase (A-specific) (EAR11M12x), EC 1.3.1.9
   11-methyl-trans-dodec-2-enoyl-ACP + H+ + NADH → 11-methyl-dodecanoyl-ACP + NAD+  (cytoplasm)
   MetaNetX MNXR27716

47. 4-methyl-3-oxo-hexanoyl-ACPmalonyl-[acyl-carrier-protein] C-acyltransferase (decarboxylating) (3OAS4M3O6), EC 2.3.1.41
   2-methylbutanoyl-ACP,2-methylbutyryl-ACP + H+ + Malonyl-[acyl-carrier protein] → 4-methyl-3-oxo-hexanoyl-ACP + acyl carrier protein + CO2  (cytoplasm)
   MetaNetX MNXR47554

48. 4-methyl-3-oxo-hexanoyl-ACPNADP+ oxidoreductase (3OAR4M6), EC 1.1.1.100
   4-methyl-3-oxo-hexanoyl-ACP + H+ + NADPH ⇌ 4-methyl-3-hydroxy-hexanoyl-ACP + NADP+  (cytoplasm)
   MetaNetX MNXR27634

49. 4-methyl-3-hydroxy-hexanoyl-ACP hydro-lyase (3HAD4M6), EC 4.2.1.59
   4-methyl-3-hydroxy-hexanoyl-ACP → 4-methyl-trans-hex-2-enoyl-ACP + H2O  (cytoplasm)
   MetaNetX MNXR27635

50. 4mthex2eACP[c][e]:nad[c]P+ oxidoreductase (A-specific) (EAR4M6), EC 1.3.1.10
   4-methyl-trans-hex-2-enoyl-ACP + H+ + NADPH → 4-methyl-hexanoyl-ACP + NADP+  (cytoplasm)
   MetaNetX MNXR27636

51. 4-methyl-hexanoyl-ACPmalonyl-[acyl-carrier-protein] C-acyltransferase (decarboxylating) (3OAS4M6), EC 2.3.1.41
   4-methyl-hexanoyl-ACP + H+ + Malonyl-[acyl-carrier protein] → 6-methyl-3-oxo-octanoyl-ACP + acyl carrier protein + CO2  (cytoplasm)
   MetaNetX MNXR47555

52. 6-methyl-3-oxo-octanoyl-ACPNADP+ oxidoreductase (3OAR6M8), EC 1.1.1.100
   6-methyl-3-oxo-octanoyl-ACP + H+ + NADPH ⇌ 6-methyl-3-hydroxy-octanoyl-ACP + NADP+  (cytoplasm)
   MetaNetX MNXR27638

53. 6-methyl-3-hydroxy-octanoyl-ACP hydro-lyase (3HAD6M8), EC 4.2.1.59
   6-methyl-3-hydroxy-octanoyl-ACP → 6-methyl-trans-oct-2-enoyl-ACP + H2O  (cytoplasm)
   MetaNetX MNXR27639

54. 6-methyl-trans-oct-2-enoyl-ACPNAD+ oxidoreductase (A-specific) (EAR6M8x), EC 1.3.1.9
   6-methyl-trans-oct-2-enoyl-ACP + H+ + NADH → 6-methyl-octanoyl-ACP + NAD+  (cytoplasm)
   MetaNetX MNXR27708

55. 6-methyl-octanoyl-ACPmalonyl-[acyl-carrier-protein] C-acyltransferase (decarboxylating) (3OAS6M8), EC 2.3.1.41
   6-methyl-octanoyl-ACP + H+ + Malonyl-[acyl-carrier protein] → 8-methyl-3-oxo-decanoyl-ACP + acyl carrier protein + CO2  (cytoplasm)
   MetaNetX MNXR47556

56. 8-methyl-3-oxo-decanoyl-ACPNADP+ oxidoreductase (3OAR8M10), EC 1.1.1.100
   8-methyl-3-oxo-decanoyl-ACP + H+ + NADPH ⇌ 8-methyl-3-hydroxy-decanoyl-ACP + NADP+  (cytoplasm)
   MetaNetX MNXR27642

57. 8-methyl-3-hydroxy-decanoyl-ACP hydro-lyase (3HAD8M10), EC 4.2.1.59
   8-methyl-3-hydroxy-decanoyl-ACP → 8-methyl-trans-dec-2-enoyl-ACP + H2O  (cytoplasm)
   MetaNetX MNXR27643

58. 8-methyl-trans-dec-2-enoyl-ACPNAD+ oxidoreductase (A-specific) (EAR8M10x), EC 1.3.1.9
   8-methyl-trans-dec-2-enoyl-ACP + H+ + NADH → 8-methyl-decanoyl-ACP + NAD+  (cytoplasm)
   MetaNetX MNXR27709

59. 8-methyl-decanoyl-ACPmalonyl-[acyl-carrier-protein] C-acyltransferase (decarboxylating) (3OAS8M10), EC 2.3.1.41
   8-methyl-decanoyl-ACP + H+ + Malonyl-[acyl-carrier protein] → 10-methyl-3-oxo-dodecanoyl-ACP + acyl carrier protein + CO2  (cytoplasm)
   MetaNetX MNXR47557

60. 10-methyl-3-oxo-dodecanoyl-ACPNADP+ oxidoreductase (3OAR10M12), EC 1.1.1.100
   10-methyl-3-oxo-dodecanoyl-ACP + H+ + NADPH ⇌ 10-methyl-3-hydroxy-dodecanoyl-ACP + NADP+  (cytoplasm)
   MetaNetX MNXR27646

Genes: Kytococcus_sedentarius_1083_KSED__.RAST.CDS.1936, Kytococcus_sedentarius_1083_KSED__.RAST.CDS.157, Kytococcus_sedentarius_1083_KSED__.RAST.CDS.278, Kytococcus_sedentarius_1083_KSED__.RAST.CDS.419, Kytococcus_sedentarius_1083_KSED__.RAST.CDS.522, Kytococcus_sedentarius_1083_KSED__.RAST.CDS.521